Organism: Lotus japonicus
Source: MapMan bin assignment (MapMan store resource 543)

Genes assigned to this bin (1):
- psbD (photosystem II protein D2)

MapMan bin: Photosynthesis > photophosphorylation > photosystem II > PS-II complex > reaction center complex > component D2/PsbD
Identifier: 1.1.1.2.1.2
Parent bin: Photosynthesis > photophosphorylation > photosystem II > PS-II complex > reaction center complex
